# Sulfur metabolism - Corynebacterium propinquum
KEGG pathway cprp00920
Organism: Corynebacterium propinquum (Prokaryotes > Bacteria > Actinomycetota > Corynebacterium)
Genes are placed on KEGG's reference pathway by orthology. The organism may not use every step.
Class: Metabolism > Energy metabolism

[Cysteine biosynthesis, serine => cysteine (module M00021, complete in this genome)]
Step 1: L-Serine => O-Acetyl-L-serine. L-Serine + Acetyl-CoA <=> O-Acetyl-L-serine + CoA (R00586, EC 2.3.1.30). Catalysed by serine O-acetyltransferase: cysE (I6I69_07755).
Step 2: O-Acetyl-L-serine + Hydrogen sulfide => L-Cysteine. O-Acetyl-L-serine + Hydrogen sulfide <=> L-Cysteine + Acetate (R00897, EC 2.5.1.47). Catalysed by cysteine synthase: cysK (I6I69_07760).

[Assimilatory sulfate reduction, sulfate => H2S (module M00176, partly present)]
Step 1: Sulfate <=> Adenylyl sulfate. ATP + Sulfate <=> Diphosphate + Adenylyl sulfate (R00529, EC 2.7.7.4). Catalysed by sulfate adenylyltransferase subunit 1: I6I69_05215; sulfate adenylyltransferase subunit 2: I6I69_05220.
Step 2: Adenylyl sulfate => 3'-Phosphoadenylyl sulfate. Reaction R00509. No gene is listed for this step.
Step 3: 3'-Phosphoadenylyl sulfate => Sulfite. Thioredoxin + 3'-Phosphoadenylyl sulfate <=> Thioredoxin disulfide + Sulfite + Adenosine 3',5'-bisphosphate (R02021, EC 1.8.4.8). Catalysed by phosphoadenosine phosphosulfate reductase: I6I69_05225.
Step 4: Sulfite <=> Hydrogen sulfide. Hydrogen sulfide + 6 Oxidized ferredoxin + 3 H2O <=> Sulfite + 6 Reduced ferredoxin + 6 H+ (R00859, EC 1.8.7.1). Catalysed by sulfite reductase (ferredoxin): I6I69_05230.

[Further reactions]
3'-Phosphoadenylyl sulfate => Adenylyl sulfate. 3'-Phosphoadenylyl sulfate + H2O <=> Adenylyl sulfate + Orthophosphate (R00508, EC 3.1.3.7). Catalysed by 3'(2'), 5'-bisphosphate nucleotidase: I6I69_08955; bifunctional oligoribonuclease and PAP phosphatase NrnA: I6I69_00940.
O-Succinyl-L-homoserine + Hydrogen sulfide => Succinate + L-Homocysteine. O-Succinyl-L-homoserine + Hydrogen sulfide <=> L-Homocysteine + Succinate (R01288, EC 2.5.1.48). Catalysed by cystathionine gamma-synthase: I6I69_08140.
Thiosulfate => Sulfite. Thiosulfate + Cyanide ion <=> Sulfite + Thiocyanate (R01931, EC 2.8.1.1). Catalysed by thiosulfate/3-mercaptopyruvate sulfurtransferase: I6I69_02745, I6I69_07120.
L-Homoserine => O-Succinyl-L-homoserine. Succinyl-CoA + L-Homoserine <=> CoA + O-Succinyl-L-homoserine (R01777, EC 2.3.1.46). Catalysed by homoserine O-acetyltransferase/O-succinyltransferase: I6I69_02855.
Alkanesulfonate => Sulfite. Alkanesulfonate + Reduced FMN + Oxygen <=> Aldehyde + FMN + Sulfite + H2O (R07210, EC 1.14.14.5). Catalysed by alkanesulfonate monooxygenase: I6I69_06425.
Methanesulfonic acid => Sulfite. Methanesulfonic acid + Reduced FMN + Oxygen <=> FMN + Sulfite + H2O + Formaldehyde (R10206, EC 1.14.14.34, 1.14.14.5). Catalysed by alkanesulfonate monooxygenase: I6I69_06425.

[Modules complete in this genome]
Cysteine biosynthesis, serine => cysteine (M00021)
